Organism: Prunus avium

Inferred computationally, by protein orthology, from the curated rice pathway; names of forms and residue numbers follow that pathway's proteins.

Steps in order:

(1) GDP-mannose 4,6-dehydratase
Equation: GDP-Man [cytosol] -> H2O [cytosol] + GDP-4-dehydro-6-deoxy-D-mannose [cytoplasm]
Catalyst: GDP-mannose 4,6-dehydratase [Golgi membrane], GDP-mannose 4,6-dehydratase activity (EC 4.2.1.47)
Where:
  GDP-Man = GDP-alpha-D-mannose(2-)
  GDP-4-dehydro-6-deoxy-D-mannose = GDP-4-dehydro-6-deoxy-alpha-D-mannose
  GDP-mannose 4,6-dehydratase = any of Pav_sc0000100.1_g490.1.mk, GMD1, Homologues of UDP-glucuronate 4-epimerase (LOC_OS02G54890.1), Homologues of NAD dependent epimerase/dehydratase family protein (LOC_OS08G03570.1), Pav_sc0000554.1_g1350.1.mk, GAE4, Homologues of UEL-1, Homologues of NAD dependent epimerase/dehydratase family domain containing protein (LOC_OS03G17000.1)
  Homologues of UDP-glucuronate 4-epimerase (LOC_OS02G54890.1) = any of Pav_sc0000764.1_g310.1.mk, Pav_sc0006496.1_g010.1.mk
  Homologues of NAD dependent epimerase/dehydratase family protein (LOC_OS08G03570.1) = any of MUR4, LOC110768737
  Homologues of UEL-1 = any of MUR4, LOC110768737
  Homologues of NAD dependent epimerase/dehydratase family domain containing protein (LOC_OS03G17000.1) = any of LOC110754886, LOC110761166
Next: step 2

(2) GDP-L-fucose synthase
Equation: NADPH [cytosol] + GDP-4-dehydro-6-deoxy-D-mannose [cytoplasm] -> NADP+ [cytosol] + GDP-Fuc [cytosol]
Catalyst: Pav_sc0000065.1_g840.1.mk [cytosol], GDP-L-fucose synthase activity (EC 1.1.1.271)
Where:
  GDP-Fuc = GDP-L-fucose

Members (11): GAE4, GMD1, LOC110754886, LOC110761166, LOC110768737, MUR4, Pav_sc0000065.1_g840.1.mk, Pav_sc0000100.1_g490.1.mk, Pav_sc0000554.1_g1350.1.mk, Pav_sc0000764.1_g310.1.mk, Pav_sc0006496.1_g010.1.mk

Name of the pathway: GDP-L-fucose biosynthesis I (from GDP-D-mannose)
Plant Reactome R-PAV-1119620

Part of: Carbohydrate metabolism